EMBL GEMs Prevotella falsenii DSM 22864 JCM 15124: Transport, Outer Membrane
Organism: Prevotella falsenii DSM 22864 JCM 15124
11 reactions and 2 genes.
The model file names no subsystems; reactions are grouped by the subsystem or pathway that their identifiers have in BiGG, VMH, KEGG or MetaCyc, so a group may be only a fragment of its pathway.

- 2-Oxobutanoate [extracellular space] <-> 2-Oxobutanoate [periplasm]. 2-oxobutanoate transport via diffusion (extracellular to periplasm), encoded by WP_024998613.1 or WP_024999661.1.
- 3-Methylbutanoic acid [extracellular space] <-> 3-Methylbutanoic acid [periplasm]. 3-methylbutanoic acid transport via diffusion (extracellular to periplasm), encoded by WP_024998613.1 or WP_024999661.1.
- Chromate [extracellular space] <-> Chromate [periplasm]. Cromate transport via diffusion (extracellular to periplasm), encoded by WP_024998613.1 or WP_024999661.1.
- Deoxyadenosine [extracellular space] <-> Deoxyadenosine [periplasm]. Deoxyadenosine transport via diffusion (extracellular to periplasm), no gene assigned.
- Deoxycytidine [extracellular space] <-> Deoxycytidine [periplasm]. Deoxycytidine transport via diffusion (extracellular to periplasm), no gene assigned.
- Deoxyuridine [extracellular space] <-> Deoxyuridine [periplasm]. Deoxyuridine transport via diffusion (extracellular to periplasm), no gene assigned.
- Fe-enterobactin [extracellular space] + H+ [periplasm] -> H+ [cytosol] + Fe-enterobactin [periplasm]. Fe-enterobactin transport via ton system (extracellular), no gene assigned.
- Guanine [extracellular space] <-> Guanine [periplasm]. Guanine transport via diffusion (extracellular to periplasm), encoded by WP_024998613.1 or WP_024999661.1.
- KDO(2)-lipid IV(A) [periplasm] -> KDO(2)-lipid IV(A) [extracellular space]. KDO(2)-lipid IV A transport via vector (periplasm to extracellular), no gene assigned.
- H+ [periplasm] + Salmochelin-S4-Fe-III [extracellular space] -> H+ [cytosol] + Salmochelin-S4-Fe-III [periplasm]. Salmochelin S4 Fe III transport via ton system extracellular, no gene assigned.
- Toluene [extracellular space] <-> Toluene [periplasm]. Toluene  outer membrane porin transport, encoded by WP_024998613.1 or WP_024999661.1.